MapMan bin: Protein biosynthesis > organelle machinery > mitochondrial ribosome
Species: Durio zibethinus
Database: MapMan bin assignment (PLAZA 5.0)
Identifier: 17.7.1
Parent bin: Protein biosynthesis > organelle machinery
Child terms with annotated genes: Protein biosynthesis > organelle machinery > mitochondrial ribosome > large ribosomal subunit proteome (46); Protein biosynthesis > organelle machinery > mitochondrial ribosome > small ribosomal subunit proteome (17); Protein biosynthesis > organelle machinery > mitochondrial ribosome > mitochondrial ribosome-associated proteins (2)

Protein biosynthesis > organelle machinery > mitochondrial ribosome > large ribosomal subunit proteome (46):
- Duzib248G0830
- Duzib128G1952
- Duzib128G1691
- Duzib212G0763
- Duzib151G1019
- Duzib187G1810
- Duzib170G0405
- Duzib168G2230
- Duzib132G0565
- Duzib052G0657
- Duzib128G0284
- Duzib128G0435
- Duzib106G1589
- Duzib212G0306
- Duzib160G0607
- Duzib147G0903
- Duzib192G0217
- Duzib187G1708
- Duzib147G0140
- Duzib235G0097
- Duzib068G0850
- Duzib093G1178
- Duzib264G0950
- Duzib151G0490
- Duzib147G1109
- Duzib212G0828
- Duzib147G0379
- Duzib147G0485
- Duzib264G0378
- Duzib264G0887
- Duzib128G1254
- Duzib041G0186
- Duzib160G0826
- Duzib114G0832
- Duzib052G0951
- Duzib106G0066
- Duzib093G1629
- Duzib177G0275
- Duzib138G0407
- Duzib205G0024
- Duzib168G0900
- Duzib264G0371
- Duzib187G1289
- Duzib264G0949
- Duzib133G0007
- Duzib205G0148

Protein biosynthesis > organelle machinery > mitochondrial ribosome > small ribosomal subunit proteome (17):
- Duzib093G0986
- Duzib106G0611
- Duzib106G1281
- Duzib116G0045
- Duzib128G0941
- Duzib128G1329
- Duzib128G1632
- Duzib147G1480
- Duzib150G0820
- Duzib150G0854
- Duzib168G1627
- Duzib177G0740
- Duzib187G0793
- Duzib187G1506
- Duzib205G0007
- Duzib212G0318
- Duzib248G0295

Protein biosynthesis > organelle machinery > mitochondrial ribosome > mitochondrial ribosome-associated proteins (2):
- Duzib205G1468
- Duzib235G0743
